Cytokine Signaling in Immune system

Organism: Bos taurus
Source: Reactome R-BTA-1280215

Inferred computationally, by protein orthology, from the curated human pathway; names of forms and residue numbers follow that pathway's proteins.

Evidence (PubMed): 12613569

Part of: Immune System
Sub-pathways:
- Signaling by CSF3 (G-CSF)
- TNFR2 non-canonical NF-kB pathway
- Prolactin receptor signaling
- FLT3 Signaling
- Interferon Signaling
- Signaling by Interleukins
- Growth hormone receptor signaling

Participating genes (sub-pathways included) (472): 47205819, 4960, 6774, 6776, 6789, 6881, 6972, 7462, 7637, 7999, 8338, 8339, 8340, 9093, 9295, 9704, 9847, A0A3Q1LJT8, A0A3Q1LNF8, A0A3Q1LPD3, A0A3Q1LQZ1, A0A3Q1LR94, A0A3Q1LXL7, A0A3Q1M066, A0A3Q1M137, A0A3Q1M4Y4, A0A3Q1M5G1, A0A3Q1M783, A0A3Q1M8U3, A0A3Q1M9X1, A0A3Q1MB14, A0A3Q1MEF4, A0A3Q1MNG1, A0A3Q1MQG1, A0A3Q1MQM6, A0A3Q1MRS1, A0A3Q1MVU8, A0A3Q1N1U2, A0A3Q1N803, A0A3Q1NIT7, ABCE1, ACTB, ACTG1, ADAR, ADRM1, AGER, ALPK1, APP, ARIH1, ATF1, ATF6, BECN1, BIRC2, BIRC3, BRWD1, CAMK2B, CAMK2D, CANX, CASP1, CASP8, CBL, CD27, CD40, CD40LG, CD70, CDK1, CDKN1B, CENPS, CENPX, CHUK, CLCF1, CNTF, CNTFR, CREB1, CRK, CSF1, CSF1R, CSF2, CSF2RB, CSF3, CSF3R, CSK, CTF1, CUL1, CUL5, DHX9, DNAJC3, DUS2, DUSP3, DUSP4, DUSP6, DUSP7, E1B7Z4, E1BCL3, E1BKN8, EBI3, EDA, EDAR, EDARADD, EIF2AK2, EIF2AK3, EIF4A1, EIF4A3, EIF4E, EIF4E2, EIF4E3, EIF4G1, EIF4G2, ELOB, ELOC, F1MNJ6, F1MTF9, F1MWH8, F1MYF9, F1MZX0, F1N177, F1N2N4, FAAP100, FAAP20, FAAP24, FANCA, FANCB, FANCC, FANCE, FANCF, FANCG, FANCL, FANCM, FKBP5, FLNB, FLT3, FLT3LG, FNTA, FNTB, FOS, FOXO3, FURIN, FYN, G3MX81, G3MXH2, G3MYN2, G3MZC4, G3N016, GAB2, GBP1, GBP5, GH1, GRAP2, GRB10, GRB2, GSDMD, HCK, HERC5, HMGB1, HSP90B1, HSPA1A, HSPA1L, HSPA2, HSPA5, HSPA8, HTINT, IFI44, IFI44L, IFI6, IFNAG, IFNAR1, IFNAR2, IFNG, IFNGR1, IFNGR2, IFNL3, IFNLR1, IKBIP, IKBKB, IKBKG, IL10RA, IL10RB, IL12A, IL12B, IL12RB1, IL12RB2, IL13, IL13RA1, IL13RA2, IL15, IL18, IL18R1, IL18RAP, IL19, IL1A, IL1B, IL1R1, IL1R2, IL1RAP, IL1RN, IL2, IL20, IL20RA, IL20RB, IL21, IL21R, IL22, IL22RA1, IL22RA2, IL23A, IL23R, IL26, IL27, IL27RA, IL2RA, IL2RG, IL3, IL33, IL33R, IL34, IL36G, IL36R, IL36RN, IL37, IL38, IL3RA, IL4, IL4R, IL5, IL5RA, IL6, IL6R, IL6ST, IL7, IL7R, IL9, ILF2, ILF3, INPPL1, IRAK1, IRAK2, IRAK4, IRF3, IRF9, IRS1, IRS2, ISG15, JAK1, JAK2, JAK3, JUN, KPNA1, KPNB1, KRAS, LCK, LIF, LIFR, LOC100139670, LOC107131750, LOC112441453, LOC112447878, LOC115945173, LOC132342100, LOC132345931, LOC507055, LOC509956, LOC523244, LOC529792, LOC618947, LOC783912, LRRC14, LTA, LTB, LTBR, LYN, MAP2K4, MAP2K6, MAP3K14, MAP3K3, MAP3K7, MAP3K8, MAPK1, MAPK11, MAPK14, MAPK3, MAPK7, MAPK8, MAPK9, MAPKAPK2, MAPKAPK3, MAVS, MX1, MX2, MYD88, N4BP1, NCK1, NEDD4, NFKB1, NFKB2, NFKBIA, NFKBIB, NKIRAS1, NKIRAS2, NLRC5, NLRX1, NOD2, NPM1, NRAS, OASL, OSM, P4HB, PDE12, PELI1, PELI3, PGGT1B, PIAS1, PIK3CA, PIK3CB, PIK3CD, PIK3R1, PIK3R2, PIK3R3, PIM1, PPM1B, PPP2CA, PPP2CB, PPP2R1A, PPP2R1B, PPP2R5A, PPP2R5D, PRKACA, PRKRA, PRL, PRLR, PRTN3, PSMA1, PSMA2, PSMA3, PSMA4, PSMA5, PSMA6, PSMA7, PSMB1, PSMB2, PSMB3, PSMB4, PSMB5, PSMB6, PSMB7, PSMC1, PSMC2, PSMC3, PSMC4, PSMC5, PSMC6, PSMD1, PSMD11, PSMD12, PSMD13, PSMD14, PSMD2, PSMD3, PSMD6, PSMD7, PSMD8, PTK2B, PTPN1, PTPN11, PTPN2, PTPN6, PTPRJ, PTPRZ1, RAPGEF1, RELA, RELB, RIGI, RIPK2, RNASEL, RNF7, RPS27A, RPS6KA1, RPS6KA2, RPS6KA3, RPS6KA5, S100A12, S100B, SDC1, SFA, SFN, SH2B1, SHC1, SIGIRR, SKP1, SLA, SLA2, SMAD3, SMARCA4, SNAP25, SNCA, SOCS1, SOCS2, SOCS3, SOCS5, SOS1, SOS2, SPHK1, SQSTM1, STAT1, STAT2, STAT3, STAT4, STAT5A, STAT5B, STAT6, STX1A, STX3, STX4, STXBP2, SYK, TAB1, TAB2, TAB3, TARBP2, TBK1, TEC, TIFA, TNF, TNFRSF11A, TNFRSF11B, TNFRSF12A, TNFRSF13B, TNFRSF13C, TNFRSF17, TNFRSF1A, TNFRSF1B, TNFRSF25, TNFRSF4, TNFRSF6B, TNFRSF8, TNFRSF9, TNFSF11, TNFSF12, TNFSF13, TNFSF13B, TNFSF14, TNFSF15, TNFSF18, TNFSF4, TNFSF8, TNFSF9, TNIP2, TOLLIP, TP53, TRAF2, TRAF3, TRAF6, TRIM25, TXLNA, TYK2, UBA52, UBA7, UBB, UBC, UBE2D1, UBE2D2, UBE2D3, UBE2E1, UBE2L6, UBE2N, UBE2V1, USP14, VAMP2, VAV1, VRK3, YBX1, YES1, YWHAZ